Organism: Glycine soja

Inferred computationally, by protein orthology, from the curated rice pathway; names of forms and residue numbers follow that pathway's proteins.

Steps (the source gives no order; links and order are inferred where one step's product is used by another):

Reaction 1: Expression of CRL6
Outputs: Homologues of CRL6
Compartment: nucleoplasm
Where:
  Homologues of CRL6 = any of LOC114421491, LOC114412681
Next: step 2

Reaction 2: Expression of IAA6
Outputs: Homologues of OsIAA18 - Auxin-responsive Aux/IAA gene family member (LOC_OS05G44810)
Compartment: nucleoplasm
Positive regulators: Homologues of CRL6
Where:
  Homologues of OsIAA18 - Auxin-responsive Aux/IAA gene family member (LOC_OS05G44810) = any of LOC114423341, LOC114387426, LOC114417980, LOC114376306

Reaction 3: Expression of FSM
Outputs: Homologues of FSM
Compartment: nucleoplasm
Where:
  Homologues of FSM = any of LOC114396720, LOC114425409

Participating genes (8): LOC114376306, LOC114387426, LOC114396720, LOC114412681, LOC114417980, LOC114421491, LOC114423341, LOC114425409

These steps make up the pathway: Crown root development
Plant Reactome R-GSO-9030680

Part of: Root structure development